Gluconeogenesis in Trema andersonii

Class: Carbohydrate biosynthesis. Proteins placed by automatic annotation (unreviewed entries).

Member: phosphoenolpyruvate carboxykinase (ATP) (EC 4.1.1.49). Genes: PanWU01x14_235600 (A0A2P5BIU4), PanWU01x14_096040 (A0A2P5D4P8), PanWU01x14_027220 (A0A2P5DW83)
  oxaloacetate + ATP = phosphoenolpyruvate + ADP + CO2 [RHEA:18617]
